# Ascorbate and aldarate metabolism - Hypericibacter terrae
KEGG pathway htq00053
Organism: Hypericibacter terrae (Prokaryotes > Bacteria > Alphaproteobacteria > Hypericibacter)
The steps and any description are KEGG's general ones. This genome's genes are matched to them by orthology.
Class: Metabolism > Carbohydrate metabolism

UDP-GlcA/GalA biosynthesis, UDP-Glc => UDP-GlcA => UDP-GalA (module M00999, complete in this genome)
1) UDP-glucose => UDP-glucuronate. UDP-glucose + H2O + 2 NAD+ <=> UDP-glucuronate + 2 NADH + 2 H+ (R00286, EC 1.1.1.22). Catalysed by UDPglucose 6-dehydrogenase: FRZ44_03400, FRZ44_13980.
2) UDP-glucuronate <=> UDP-D-galacturonate (R01385, EC 5.1.3.6). Catalysed by UDP-glucuronate 4-epimerase: lspL (FRZ44_41830).

Further reactions
L-Gulonate <=> L-Gulono-1,4-lactone. L-Gulono-1,4-lactone + H2O <=> L-Gulonate (R02933, EC 3.1.1.17). Catalysed by gluconolactonase: FRZ44_43270, FRZ44_17590.
D-Glucuronolactone <=> D-Glucarate. D-Glucuronolactone + NAD+ + 2 H2O <=> D-Glucarate + NADH + H+ (R02957, EC 1.2.1.3). Catalysed by aldehyde dehydrogenase (NAD+): FRZ44_08680.
2,5-Dioxopentanoate <=> 2-Oxoglutarate. 2,5-Dioxopentanoate + NADP+ + H2O <=> 2-Oxoglutarate + NADPH + H+ (R00264, EC 1.2.1.3). Catalysed by aldehyde dehydrogenase (NAD+): FRZ44_08680.
2-Dehydro-3-deoxy-L-arabinonate <=> 2,5-Dioxopentanoate. 2-Dehydro-3-deoxy-L-arabinonate <=> 2,5-Dioxopentanoate + H2O (R02278, EC 4.2.1.43). Catalysed by 2-keto-3-deoxy-L-arabinonate dehydratase: FRZ44_40650.
L-Arabinonate <=> 2-Dehydro-3-deoxy-L-arabinonate. L-Arabinonate <=> 2-Dehydro-3-deoxy-L-arabinonate + H2O (R02522, EC 4.2.1.25). Catalysed by L-arabonate dehydrase: FRZ44_19630.

Modules complete in this genome
UDP-GlcA/GalA biosynthesis, UDP-Glc => UDP-GlcA => UDP-GalA (M00999)
